Carbon fixation in photosynthetic organisms - Brachybacterium vulturis
KEGG pathway brz00710
Organism: Brachybacterium vulturis (Prokaryotes > Bacteria > Actinomycetota > Brachybacterium)
Genes are placed on KEGG's reference pathway by orthology. The organism may not use every step.
Only part of this genome's gene assignments is listed here.
Class: Metabolism > Energy metabolism

CAM (Crassulacean acid metabolism), dark (module M00168, complete in this genome):
Step 1: Phosphoenolpyruvate + CO2 => Oxaloacetate. Orthophosphate + Oxaloacetate <=> H2O + Phosphoenolpyruvate + CO2 (R00345, EC 4.1.1.31). Catalysed by phosphoenolpyruvate carboxylase: CFK38_15815.
Step 2: Oxaloacetate => (S)-Malate. (S)-Malate + NAD+ <=> Oxaloacetate + NADH + H+ (R00342, EC 1.1.1.37). Catalysed by malate dehydrogenase: CFK38_01140.

Reductive pentose phosphate cycle (Calvin cycle) (module M00165, partly present):
Step 1: CO2 + D-Ribulose 1,5-bisphosphate => 3-Phospho-D-glycerate. Reaction R00024.
Step 2: 3-Phospho-D-glycerate => 3-Phospho-D-glyceroyl phosphate. ATP + 3-Phospho-D-glycerate <=> ADP + 3-Phospho-D-glyceroyl phosphate (R01512, EC 2.7.2.3). Catalysed by phosphoglycerate kinase: pgk (CFK38_11920).
Step 3: 3-Phospho-D-glyceroyl phosphate => D-Glyceraldehyde 3-phosphate. D-Glyceraldehyde 3-phosphate + Orthophosphate + NAD+ <=> 3-Phospho-D-glyceroyl phosphate + NADH + H+ (R01061, EC 1.2.1.12). Catalysed by glyceraldehyde 3-phosphate dehydrogenase (phosphorylating): gap (CFK38_11925).
Step 4: D-Glyceraldehyde 3-phosphate <=> Glycerone phosphate (R01015, EC 5.3.1.1). Catalysed by triosephosphate isomerase (TIM): CFK38_11915.
Step 5: D-Glyceraldehyde 3-phosphate + Glycerone phosphate => D-Fructose 1,6-bisphosphate. D-Fructose 1,6-bisphosphate <=> Glycerone phosphate + D-Glyceraldehyde 3-phosphate (R01068, EC 4.1.2.13). Catalysed by fructose-bisphosphate aldolase, class II: CFK38_05675.
Step 6: D-Fructose 1,6-bisphosphate => D-Fructose 6-phosphate. D-Fructose 1,6-bisphosphate + H2O <=> D-Fructose 6-phosphate + Orthophosphate (R00762, EC 3.1.3.11). Catalysed by fructose-1,6-bisphosphatase II: glpX (CFK38_01705).
Step 7: D-Fructose 6-phosphate + D-Glyceraldehyde 3-phosphate <=> D-Erythrose 4-phosphate + D-Xylulose 5-phosphate (R01067, EC 2.2.1.1). Catalysed by transketolase: CFK38_10085, CFK38_11890.
Step 8: D-Erythrose 4-phosphate + Glycerone phosphate => Sedoheptulose 1,7-bisphosphate. Sedoheptulose 1,7-bisphosphate <=> Glycerone phosphate + D-Erythrose 4-phosphate (R01829, EC 4.1.2.13). Catalysed by fructose-bisphosphate aldolase, class II: CFK38_05675.
Step 9: From the product of step 7: D-Erythrose 4-phosphate + D-Fructose 6-phosphate => Sedoheptulose 7-phosphate + D-Glyceraldehyde 3-phosphate. Sedoheptulose 7-phosphate + D-Glyceraldehyde 3-phosphate <=> D-Erythrose 4-phosphate + D-Fructose 6-phosphate (R08575, EC 2.2.1.2). Catalysed by transaldolase: tal (CFK38_11895).
Step 10: From the product of step 8: Sedoheptulose 1,7-bisphosphate => Sedoheptulose 7-phosphate. Reaction R01845.
Step 11: Sedoheptulose 7-phosphate + D-Glyceraldehyde 3-phosphate <=> D-Ribose 5-phosphate + D-Xylulose 5-phosphate (R01641, EC 2.2.1.1). Catalysed by transketolase: CFK38_10085, CFK38_11890.
Step 12: D-Ribose 5-phosphate <=> D-Ribulose 5-phosphate (R01056, EC 5.3.1.6). Catalysed by ribose 5-phosphate isomerase B: CFK38_13650.
Step 13: From the product of step 11: D-Xylulose 5-phosphate => D-Ribulose 5-phosphate. D-Ribulose 5-phosphate <=> D-Xylulose 5-phosphate (R01529, EC 5.1.3.1). Catalysed by ribulose-phosphate 3-epimerase: rpe (CFK38_10895).
Step 14: D-Ribulose 5-phosphate => D-Ribulose 1,5-bisphosphate. Reaction R01523.

Modules complete in this genome:
  CAM (Crassulacean acid metabolism), dark (M00168)
